Glycerophospholipid metabolism - Allocoprococcus comes
KEGG pathway ccom00564
Organism: Allocoprococcus comes (Prokaryotes > Bacteria > Clostridia > Allocoprococcus)
The steps and any description are KEGG's general ones. This genome's genes are matched to them by orthology.
Class: Metabolism > Lipid metabolism

[Phosphatidylethanolamine (PE) biosynthesis, PA => PS => PE (module M00093, complete in this genome)]
1. Phosphatidate => CDP-diacylglycerol. CTP + Phosphatidate <=> Diphosphate + CDP-diacylglycerol (R01799, EC 2.7.7.41). Catalysed by phosphatidate cytidylyltransferase: I6K69_00310.
2. CDP-diacylglycerol => Phosphatidylserine. CDP-diacylglycerol + L-Serine <=> CMP + Phosphatidylserine (R01800, EC 2.7.8.8). Catalysed by CDP-diacylglycerol---serine O-phosphatidyltransferase: I6K69_12885.
3. Phosphatidylserine => Phosphatidylethanolamine. Phosphatidylserine <=> Phosphatidylethanolamine + CO2 (R02055, EC 4.1.1.65). Catalysed by phosphatidylserine decarboxylase: I6K69_12890.

[Further reactions]
  Choline phosphate => CDP-choline. CTP + Choline phosphate <=> Diphosphate + CDP-choline (R01890, EC 2.7.7.15). Catalysed by choline-phosphate cytidylyltransferase: I6K69_04560.
  1,2-Diacyl-sn-glycerol => Phosphatidate. ATP + 1,2-Diacyl-sn-glycerol <=> ADP + Phosphatidate (R02240, EC 2.7.1.107). Catalysed by diacylglycerol kinase (ATP): I6K69_12995.
  sn-Glycero-3-phosphocholine => sn-Glycerol 3-phosphate + Choline. sn-Glycero-3-phosphocholine + H2O <=> Choline + sn-Glycerol 3-phosphate (R01030, EC 3.1.4.46). Catalysed by glycerophosphoryl diester phosphodiesterase: I6K69_01720.
  sn-Glycerol 3-phosphate <=> Glycerone phosphate. sn-Glycerol 3-phosphate + NAD+ <=> Glycerone phosphate + NADH + H+ (R00842, EC 1.1.1.94). Catalysed by glycerol-3-phosphate dehydrogenase (NAD(P)+): I6K69_03760.
  1-Acyl-sn-glycerol 3-phosphate => Phosphatidate. Phosphatidate + CoA <=> 1-Acyl-sn-glycerol 3-phosphate + Acyl-CoA (R02241, EC 2.3.1.51). Catalysed by 1-acyl-sn-glycerol-3-phosphate acyltransferase: I6K69_08855, I6K69_10090.
  sn-Glycerol 3-phosphate <=> Glycerone phosphate. sn-Glycerol 3-phosphate + NADP+ <=> Glycerone phosphate + NADPH + H+ (R00844, EC 1.1.1.94). Catalysed by glycerol-3-phosphate dehydrogenase (NAD(P)+): I6K69_03760.
  sn-Glycerol 3-phosphate <=> Glycerone phosphate. sn-Glycerol 3-phosphate + FAD <=> Glycerone phosphate + FADH2 (R00848, EC 1.1.5.3). Catalysed by glycerol-3-phosphate dehydrogenase: I6K69_08010.
  sn-Glycerol 3-phosphate => 1-Acyl-sn-glycerol 3-phosphate. Acyl phosphate + sn-Glycerol 3-phosphate <=> 1-Acyl-sn-glycerol 3-phosphate + Orthophosphate (R12241, EC 2.3.1.275). Catalysed by acyl phosphate:glycerol-3-phosphate acyltransferase: plsY (I6K69_03765).
  sn-Glycero-3-phosphoethanolamine => Ethanolamine + sn-Glycerol 3-phosphate. sn-Glycero-3-phosphoethanolamine + H2O <=> Ethanolamine + sn-Glycerol 3-phosphate (R01470, EC 3.1.4.46). Catalysed by glycerophosphoryl diester phosphodiesterase: I6K69_01720.
  CDP-diacylglycerol => Phosphatidylglycerophosphate. CDP-diacylglycerol + sn-Glycerol 3-phosphate <=> CMP + Phosphatidylglycerophosphate (R01801, EC 2.7.8.5). Catalysed by CDP-diacylglycerol---glycerol-3-phosphate 3-phosphatidyltransferase: pgsA (I6K69_03315).
  CDP-diacylglycerol + Phosphatidylglycerol => Cardiolipin. Phosphatidylglycerol + CDP-diacylglycerol <=> Cardiolipin + CMP (R02030, EC 2.7.8.41). Catalysed by cardiolipin synthase (CMP-forming): I6K69_06410, I6K69_12210.
  Phosphatidylglycerol => Cardiolipin. 2 Phosphatidylglycerol <=> Cardiolipin + Glycerol (R07390, EC 2.7.8.-). Catalysed by cardiolipin synthase A/B: cls (I6K69_04215), cls (I6K69_06445).
  Phosphatidylglycerol => Cardiolipin. Phosphatidylglycerol + Phosphatidylethanolamine <=> Cardiolipin + Ethanolamine (R11062, EC 2.7.8.-). Catalysed by cardiolipin synthase C: I6K69_06430, I6K69_12190.

[Other genes on the map]
  I6K69_13710: alpha/beta hydrolase [K01048; EC 3.1.1.5]

[Modules complete in this genome]
  Phosphatidylethanolamine (PE) biosynthesis, PA => PS => PE (M00093)
